One subsystem of 10181 (GEMsforTrophicLevels), a genome-scale metabolic model of Heterocephalus glaber: 67 reactions and 13 genes.

1. Carboxylic Acid:Coa Ligase (AMP-Forming), EC 6.2.1.2
   AMP + butyryl-CoA + PPi <=> ATP + butyrate + CoA  (cytosol)
   Genes: Acsm1 or Acsm4 or Acsm5 or Acsm3 or LOC101712192

2. Butyrate Coenzyme A Ligase, EC 6.2.1.2
   AMP + pentanoyl-CoA + PPi <=> ATP + CoA + valeric acid  (cytosol)
   Genes: Acsm1 or Acsm4 or Acsm5 or Acsm3 or LOC101712192

3. Butyrate Coenzyme A Ligase, EC 6.2.1.2
   AMP + hexanoyl-CoA + PPi <=> ATP + CoA + hexanoic acid  (cytosol)
   Genes: Acsm1 or Acsm4 or Acsm5 or Acsm3 or LOC101712192

4. Butyrate Coenzyme A Ligase, EC 6.2.1.2
   AMP + heptanoyl-CoA + PPi <=> ATP + CoA + heptylic acid  (cytosol)
   Genes: Acsm1 or Acsm4 or Acsm5 or Acsm3 or LOC101712192

5. HMR_0174, EC 6.2.1.2
   AMP + octanoyl-CoA + PPi <=> ATP + CoA + octanoic acid  (cytosol)
   Genes: Acsm1 or Acsm4 or Acsm5 or Acsm3 or LOC101712192

6. Butyrate Coenzyme A Ligase, EC 6.2.1.2
   AMP + nonanoyl-CoA + PPi <=> ATP + CoA + nonanoic acid  (cytosol)
   Genes: Acsm1 or Acsm4 or Acsm5 or Acsm3 or LOC101712192

7. Butyrate Coenzyme A Ligase, EC 6.2.1.2
   AMP + decanoyl-CoA + PPi <=> ATP + CoA + decanoic acid  (cytosol)
   Genes: Acsm1 or Acsm4 or Acsm5 or Acsm3 or LOC101712192

8. Butyrate Coenzyme A Ligase, EC 6.2.1.2
   AMP + PPi + undecanoyl-CoA <=> ATP + CoA + undecylic acid  (cytosol)
   Genes: Acsm1 or Acsm4 or Acsm5 or Acsm3 or LOC101712192

9. Long-Chain-Fatty-Acid Coenzyme A Ligase, EC 6.2.1.3
   AMP + lauroyl-CoA + PPi <=> ATP + CoA + lauric acid  (cytosol)
   Genes: Acsbg1 or Acsl4 or Acsl1 or ENSHGLG00000010820 or Meikin or Slc27a2 or Acsl3 or Acsl6

10. Long-Chain-Fatty-Acid Coenzyme A Ligase, EC 6.2.1.3
   AMP + PPi + tridecanoyl-CoA <=> ATP + CoA + tridecylic acid  (cytosol)
   Genes: Acsbg1 or Acsl4 or Acsl1 or ENSHGLG00000010820 or Meikin or Slc27a2 or Acsl3 or Acsl6

11. HMR_0196, EC 6.2.1.3
   AMP + myristoyl-CoA + PPi <=> ATP + CoA + myristic acid  (cytosol)
   Genes: Acsbg1 or Acsl4 or Acsl1 or ENSHGLG00000010820 or Meikin or Slc27a2 or Acsl3 or Acsl6

12. Long-Chain-Fatty-Acid Coenzyme A Ligase, EC 6.2.1.3
   (9E)-tetradecenoic acid + ATP + CoA <=> (9E)-tetradecenoyl-CoA + AMP + PPi  (cytosol)
   Genes: Acsbg1 or Acsl4 or Acsl1 or ENSHGLG00000010820 or Meikin or Slc27a2 or Acsl3 or Acsl6

13. Long-Chain-Fatty-Acid Coenzyme A Ligase, EC 6.2.1.3
   (7Z)-tetradecenoic acid + ATP + CoA <=> (7Z)-tetradecenoyl-CoA + AMP + PPi  (cytosol)
   Genes: Acsbg1 or Acsl4 or Acsl1 or ENSHGLG00000010820 or Meikin or Slc27a2 or Acsl3 or Acsl6

14. Long-Chain-Fatty-Acid Coenzyme A Ligase, EC 6.2.1.3
   5-tetradecenoyl-CoA + AMP + PPi <=> ATP + CoA + physeteric acid  (cytosol)
   Genes: Acsbg1 or Acsl4 or Acsl1 or ENSHGLG00000010820 or Meikin or Slc27a2 or Acsl3 or Acsl6

15. HMR_0213, EC 6.2.1.3
   AMP + pentadecanoyl-CoA + PPi <=> ATP + CoA + pentadecylic acid  (cytosol)
   Genes: Acsbg1 or Acsl4 or Acsl1 or ENSHGLG00000010820 or Meikin or Slc27a2 or Acsl3 or Acsl6

16. HMR_0217, EC 6.2.1.3
   AMP + palmitoyl-CoA + PPi <=> ATP + CoA + palmitate  (cytosol)
   Genes: Acsbg1 or Acsl4 or Acsl1 or ENSHGLG00000010820 or Meikin or Slc27a2 or Acsl3 or Acsl6
   Evidence: PMID 8584017, 10548543, 17379924, 17681178

17. HMR_0226, EC 6.2.1.3
   AMP + palmitoleoyl-CoA + PPi <=> ATP + CoA + palmitolate  (cytosol)
   Genes: Acsbg1 or Acsl4 or Acsl1 or ENSHGLG00000010820 or Meikin or Slc27a2 or Acsl3 or Acsl6
   Evidence: PMID 8584017, 9784915, 10479480

18. Long-Chain-Fatty-Acid Coenzyme A Ligase, EC 6.2.1.3
   7-hexadecenoyl-CoA + AMP + PPi <=> 7-palmitoleic acid + ATP + CoA  (cytosol)
   Genes: Acsbg1 or Acsl4 or Acsl1 or ENSHGLG00000010820 or Meikin or Slc27a2 or Acsl3 or Acsl6

19. HMR_0237, EC 6.2.1.3
   AMP + heptadecanoyl-CoA + PPi <=> ATP + CoA + margaric acid  (cytosol)
   Genes: Acsbg1 or Acsl4 or Acsl1 or ENSHGLG00000010820 or Meikin or Slc27a2 or Acsl3 or Acsl6

20. Long-Chain-Fatty-Acid Coenzyme A Ligase, EC 6.2.1.3
   (10Z)-heptadecenoic acid + ATP + CoA <=> (10Z)-heptadecenoyl-CoA + AMP + PPi  (cytosol)
   Genes: Acsbg1 or Acsl4 or Acsl1 or ENSHGLG00000010820 or Meikin or Slc27a2 or Acsl3 or Acsl6

21. Long-Chain-Fatty-Acid Coenzyme A Ligase, EC 6.2.1.3
   9-heptadecenoyl-CoA + AMP + PPi <=> 9-heptadecylenic acid + ATP + CoA  (cytosol)
   Genes: Acsbg1 or Acsl4 or Acsl1 or ENSHGLG00000010820 or Meikin or Slc27a2 or Acsl3 or Acsl6

22. HMR_0249, EC 6.2.1.3
   AMP + PPi + stearoyl-CoA <=> ATP + CoA + stearate  (cytosol)
   Genes: Acsbg1 or Acsl4 or Acsl1 or ENSHGLG00000010820 or Meikin or Slc27a2 or Acsl3 or Acsl6
   Evidence: PMID 8584017

23. Long-Chain-Fatty-Acid Coenzyme A Ligase, EC 6.2.1.3
   (13Z)-octadecenoic acid + ATP + CoA <=> (13Z)-octadecenoyl-CoA + AMP + PPi  (cytosol)
   Genes: Acsbg1 or Acsl4 or Acsl1 or ENSHGLG00000010820 or Meikin or Slc27a2 or Acsl3 or Acsl6

24. Long-Chain-Fatty-Acid Coenzyme A Ligase, EC 6.2.1.3
   (13Z)-octadecenoyl-CoA + AMP + PPi <=> (7Z)-octadecenoic acid + ATP + CoA  (cytosol)
   Genes: Acsbg1 or Acsl4 or Acsl1 or ENSHGLG00000010820 or Meikin or Slc27a2 or Acsl3 or Acsl6

25. HMR_0259, EC 6.2.1.3
   AMP + cis-vaccenoyl-CoA + PPi <=> ATP + cis-vaccenic acid + CoA  (cytosol)
   Genes: Acsbg1 or Acsl4 or Acsl1 or ENSHGLG00000010820 or Meikin or Slc27a2 or Acsl3 or Acsl6

26. HMR_0263, EC 6.2.1.3
   ATP + CoA + oleate => AMP + oleoyl-CoA + PPi  (cytosol)
   Genes: Acsbg1 or Acsl4 or Acsl1 or ENSHGLG00000010820 or Meikin or Slc27a2 or Acsl3 or Acsl6
   Evidence: PMID 8584017

27. Long-Chain-Fatty-Acid Coenzyme A Ligase, EC 6.2.1.3
   (9E)-octadecenoyl-CoA + AMP + PPi <=> ATP + CoA + elaidate  (cytosol)
   Genes: Acsbg1 or Acsl4 or Acsl1 or ENSHGLG00000010820 or Meikin or Slc27a2 or Acsl3 or Acsl6

28. HMR_0275, EC 6.2.1.3
   (6Z,9Z)-octadecadienoic acid + ATP + CoA <=> (6Z,9Z)-octadecadienoyl-CoA + AMP + PPi  (cytosol)
   Genes: Acsbg1 or Acsl4 or Acsl1 or ENSHGLG00000010820 or Meikin or Slc27a2 or Acsl3 or Acsl6

29. Long-Chain-Fatty-Acid Coenzyme A Ligase, EC 6.2.1.3
   AMP + nonadecanoyl-CoA + PPi <=> ATP + CoA + nonadecylic acid  (cytosol)
   Genes: Acsbg1 or Acsl4 or Acsl1 or ENSHGLG00000010820 or Meikin or Slc27a2 or Acsl3 or Acsl6

30. HMR_0283, EC 6.2.1.3
   AMP + eicosanoyl-CoA + PPi <=> ATP + CoA + eicosanoate  (cytosol)
   Genes: Acsbg1 or Acsl4 or Acsl1 or ENSHGLG00000010820 or Meikin or Slc27a2 or Acsl3 or Acsl6

31. Long-Chain-Fatty-Acid Coenzyme A Ligase, EC 6.2.1.3
   (13Z)-eicosenoic acid + ATP + CoA <=> (13Z)-eicosenoyl-CoA + AMP + PPi  (cytosol)
   Genes: Acsbg1 or Acsl4 or Acsl1 or ENSHGLG00000010820 or Meikin or Slc27a2 or Acsl3 or Acsl6

32. Long-Chain-Fatty-Acid Coenzyme A Ligase, EC 6.2.1.3
   (11Z)-eicosenoyl-CoA + AMP + PPi <=> ATP + cis-gondoic acid + CoA  (cytosol)
   Genes: Acsbg1 or Acsl4 or Acsl1 or ENSHGLG00000010820 or Meikin or Slc27a2 or Acsl3 or Acsl6

33. Long-Chain-Fatty-Acid Coenzyme A Ligase, EC 6.2.1.3
   9-eicosenoic acid + ATP + CoA <=> 9-eicosenoyl-CoA + AMP + PPi  (cytosol)
   Genes: Acsbg1 or Acsl4 or Acsl1 or ENSHGLG00000010820 or Meikin or Slc27a2 or Acsl3 or Acsl6

34. Long-Chain-Fatty-Acid Coenzyme A Ligase, EC 6.2.1.3
   (8Z,11Z)-eicosadienoyl-CoA + AMP + PPi <=> 8,11-eicosadienoic acid + ATP + CoA  (cytosol)
   Genes: Acsbg1 or Acsl4 or Acsl1 or ENSHGLG00000010820 or Meikin or Slc27a2 or Acsl3 or Acsl6

35. Long-Chain-Fatty-Acid Coenzyme A Ligase, EC 6.2.1.3
   (5Z,8Z,11Z)-eicosatrienoyl-CoA + AMP + PPi <=> ATP + CoA + mead acid  (cytosol)
   Genes: Acsbg1 or Acsl4 or Acsl1 or ENSHGLG00000010820 or Meikin or Slc27a2 or Acsl3 or Acsl6

36. Long-Chain-Fatty-Acid Coenzyme A Ligase, EC 6.2.1.3
   AMP + heneicosanoyl-CoA + PPi <=> ATP + CoA + henicosanoic acid  (cytosol)
   Genes: Acsbg1 or Acsl4 or Acsl1 or ENSHGLG00000010820 or Meikin or Slc27a2 or Acsl3 or Acsl6

37. HMR_0313, EC 6.2.1.3
   AMP + docosanoyl-CoA + PPi <=> ATP + behenic acid + CoA  (cytosol)
   Genes: Acsbg1 or Acsl4 or Acsl1 or ENSHGLG00000010820 or Meikin or Slc27a2 or Acsl3 or Acsl6

38. Long-Chain-Fatty-Acid Coenzyme A Ligase, EC 6.2.1.3
   (13Z)-docosenoyl-CoA + AMP + PPi <=> ATP + cis-erucic acid + CoA  (cytosol)
   Genes: Acsbg1 or Acsl4 or Acsl1 or ENSHGLG00000010820 or Meikin or Slc27a2 or Acsl3 or Acsl6

39. Long-Chain-Fatty-Acid Coenzyme A Ligase, EC 6.2.1.3
   (11Z)-docosenoyl-CoA + AMP + PPi <=> ATP + cis-cetoleic acid + CoA  (cytosol)
   Genes: Acsbg1 or Acsl4 or Acsl1 or ENSHGLG00000010820 or Meikin or Slc27a2 or Acsl3 or Acsl6

40. Long-Chain-Fatty-Acid Coenzyme A Ligase, EC 6.2.1.3
   AMP + PPi + tricosanoyl-CoA <=> ATP + CoA + tricosanoic acid  (cytosol)
   Genes: Acsbg1 or Acsl4 or Acsl1 or ENSHGLG00000010820 or Meikin or Slc27a2 or Acsl3 or Acsl6

41. HMR_0331, EC 6.2.1.3
   AMP + PPi + tetracosanoyl-CoA <=> ATP + CoA + lignocerate  (cytosol)
   Genes: Acsbg1 or Acsl4 or Acsl1 or ENSHGLG00000010820 or Meikin or Slc27a2 or Acsl3 or Acsl6

42. HMR_0337, EC 6.2.1.3
   (15Z)-tetracosenoyl-CoA + AMP + PPi <=> ATP + CoA + nervonic acid  (cytosol)
   Genes: Acsbg1 or Acsl4 or Acsl1 or ENSHGLG00000010820 or Meikin or Slc27a2 or Acsl3 or Acsl6

43. HMR_0341, EC 6.2.1.3
   AMP + hexacosanoyl-CoA + PPi <=> ATP + cerotic acid + CoA  (cytosol)
   Genes: Acsbg1 or Acsl4 or Acsl1 or ENSHGLG00000010820 or Meikin or Slc27a2 or Acsl3 or Acsl6

44. Long-Chain-Fatty-Acid Coenzyme A Ligase, EC 6.2.1.3
   AMP + hexacosenoyl-CoA + PPi <=> ATP + CoA + ximenic acid  (cytosol)
   Genes: Acsbg1 or Acsl4 or Acsl1 or ENSHGLG00000010820 or Meikin or Slc27a2 or Acsl3 or Acsl6

45. HMR_0349, EC 6.2.1.3
   AMP + linolenoyl-CoA + PPi <=> ATP + CoA + linolenate  (cytosol)
   Genes: Acsbg1 or Acsl4 or Acsl1 or ENSHGLG00000010820 or Meikin or Slc27a2 or Acsl3 or Acsl6

46. HMR_0353, EC 6.2.1.3
   (6Z,9Z,12Z,15Z)-octadecatetraenoyl-CoA + AMP + PPi <=> ATP + CoA + stearidonic acid  (cytosol)
   Genes: Acsbg1 or Acsl4 or Acsl1 or ENSHGLG00000010820 or Meikin or Slc27a2 or Acsl3 or Acsl6

47. HMR_0357, EC 6.2.1.3
   (8Z,11Z,14Z,17Z)-eicosatetraenoyl-CoA + AMP + PPi <=> ATP + CoA + omega-3-arachidonic acid  (cytosol)
   Genes: Acsbg1 or Acsl4 or Acsl1 or ENSHGLG00000010820 or Meikin or Slc27a2 or Acsl3 or Acsl6

48. HMR_0361, EC 6.2.1.3
   (5Z,8Z,11Z,14Z,17Z)-eicosapentaenoyl-CoA + AMP + PPi <=> ATP + CoA + EPA  (cytosol)
   Genes: Acsbg1 or Acsl4 or Acsl1 or ENSHGLG00000010820 or Meikin or Slc27a2 or Acsl3 or Acsl6
   Evidence: PMID 10479480, 9784915

49. HMR_0365, EC 6.2.1.3
   (7Z,10Z,13Z,16Z,19Z)-docosapentaenoyl-CoA + AMP + PPi <=> ATP + CoA + DPA  (cytosol)
   Genes: Acsbg1 or Acsl4 or Acsl1 or ENSHGLG00000010820 or Meikin or Slc27a2 or Acsl3 or Acsl6

50. HMR_0369, EC 6.2.1.3
   (9Z,12Z,15Z,18Z,21Z)-TPA + ATP + CoA <=> (9Z,12Z,15Z,18Z,21Z)-tetracosapentaenoyl-CoA + AMP + PPi  (cytosol)
   Genes: Acsbg1 or Acsl4 or Acsl1 or ENSHGLG00000010820 or Meikin or Slc27a2 or Acsl3 or Acsl6

51. HMR_0373, EC 6.2.1.3
   (6Z,9Z,12Z,15Z,18Z,21Z)-THA + ATP + CoA <=> (6Z,9Z,12Z,15Z,18Z,21Z)-tetracosahexaenoyl-CoA + AMP + PPi  (cytosol)
   Genes: Acsbg1 or Acsl4 or Acsl1 or ENSHGLG00000010820 or Meikin or Slc27a2 or Acsl3 or Acsl6
   Evidence: PMID 9784915

52. HMR_0377, EC 6.2.1.3
   (4Z,7Z,10Z,13Z,16Z,19Z)-docosahexaenoyl-CoA + AMP + PPi <=> ATP + CoA + DHA  (cytosol)
   Genes: Acsbg1 or Acsl4 or Acsl1 or ENSHGLG00000010820 or Meikin or Slc27a2 or Acsl3 or Acsl6

53. Long-Chain-Fatty-Acid Coenzyme A Ligase, EC 6.2.1.3
   (11Z,14Z,17Z)-eicosatrienoic acid + ATP + CoA <=> (11Z,14Z,17Z)-eicosatrienoyl-CoA + AMP + PPi  (cytosol)
   Genes: Acsbg1 or Acsl4 or Acsl1 or ENSHGLG00000010820 or Meikin or Slc27a2 or Acsl3 or Acsl6

54. Long-Chain-Fatty-Acid Coenzyme A Ligase, EC 6.2.1.3
   13,16,19-docosatrienoic acid + ATP + CoA <=> 13,16,19-docosatrienoyl-CoA + AMP + PPi  (cytosol)
   Genes: Acsbg1 or Acsl4 or Acsl1 or ENSHGLG00000010820 or Meikin or Slc27a2 or Acsl3 or Acsl6

55. Long-Chain-Fatty-Acid Coenzyme A Ligase, EC 6.2.1.3
   10,13,16,19-docosatetraenoic acid + ATP + CoA <=> 10,13,16,19-docosatetraenoyl-CoA + AMP + PPi  (cytosol)
   Genes: Acsbg1 or Acsl4 or Acsl1 or ENSHGLG00000010820 or Meikin or Slc27a2 or Acsl3 or Acsl6

56. Long-Chain-Fatty-Acid Coenzyme A Ligase, EC 6.2.1.3
   12,15,18,21-tetracosatetraenoic acid + ATP + CoA <=> 12,15,18,21-tetracosatetraenoyl-CoA + AMP + PPi  (cytosol)
   Genes: Acsbg1 or Acsl4 or Acsl1 or ENSHGLG00000010820 or Meikin or Slc27a2 or Acsl3 or Acsl6

57. HMR_0397, EC 6.2.1.3
   AMP + linoleoyl-CoA + PPi <=> ATP + CoA + linoleate  (cytosol)
   Genes: Acsbg1 or Acsl4 or Acsl1 or ENSHGLG00000010820 or Meikin or Slc27a2 or Acsl3 or Acsl6
   Evidence: PMID 8584017

58. HMR_0401, EC 6.2.1.3
   AMP + gamma-linolenoyl-CoA + PPi <=> ATP + CoA + gamma-linolenate  (cytosol)
   Genes: Acsbg1 or Acsl4 or Acsl1 or ENSHGLG00000010820 or Meikin or Slc27a2 or Acsl3 or Acsl6
   Evidence: PMID 8584017

59. HMR_0405, EC 6.2.1.3
   AMP + dihomo-gamma-linolenoyl-CoA + PPi <=> ATP + CoA + dihomo-gamma-linolenate  (cytosol)
   Genes: Acsbg1 or Acsl4 or Acsl1 or ENSHGLG00000010820 or Meikin or Slc27a2 or Acsl3 or Acsl6

60. HMR_0409, EC 6.2.1.3
   AMP + arachidonyl-CoA + PPi <=> arachidonate + ATP + CoA  (cytosol)
   Genes: Acsbg1 or Acsl4 or Acsl1 or ENSHGLG00000010820 or Meikin or Slc27a2 or Acsl3 or Acsl6
   Evidence: PMID 8584017, 12525535, 11889465

61. HMR_0413, EC 6.2.1.3
   (7Z,10Z,13Z,16Z)-docosatetraenoyl-CoA + AMP + PPi <=> adrenic acid + ATP + CoA  (cytosol)
   Genes: Acsbg1 or Acsl4 or Acsl1 or ENSHGLG00000010820 or Meikin or Slc27a2 or Acsl3 or Acsl6

62. HMR_0417, EC 6.2.1.3
   (9Z,12Z,15Z,18Z)-TTA + ATP + CoA <=> (9Z,12Z,15Z,18Z)-tetracosatetraenoyl-CoA + AMP + PPi  (cytosol)
   Genes: Acsbg1 or Acsl4 or Acsl1 or ENSHGLG00000010820 or Meikin or Slc27a2 or Acsl3 or Acsl6

63. HMR_0421, EC 6.2.1.3
   (6Z,9Z,12Z,15Z,18Z)-TPA + ATP + CoA <=> (6Z,9Z,12Z,15Z,18Z)-tetracosapentaenoyl-CoA + AMP + PPi  (cytosol)
   Genes: Acsbg1 or Acsl4 or Acsl1 or ENSHGLG00000010820 or Meikin or Slc27a2 or Acsl3 or Acsl6
   Evidence: PMID 10479480, 9784915

64. HMR_0425, EC 6.2.1.3
   (4Z,7Z,10Z,13Z,16Z)-DPA + ATP + CoA <=> (4Z,7Z,10Z,13Z,16Z)-docosapentaenoyl-CoA + AMP + PPi  (cytosol)
   Genes: Acsbg1 or Acsl4 or Acsl1 or ENSHGLG00000010820 or Meikin or Slc27a2 or Acsl3 or Acsl6

65. Long-Chain-Fatty-Acid Coenzyme A Ligase, EC 6.2.1.3
   (11Z,14Z)-eicosadienoic acid + ATP + CoA <=> (11Z,14Z)-eicosadienoyl-CoA + AMP + PPi  (cytosol)
   Genes: Acsbg1 or Acsl4 or Acsl1 or ENSHGLG00000010820 or Meikin or Slc27a2 or Acsl3 or Acsl6

66. Long-Chain-Fatty-Acid Coenzyme A Ligase, EC 6.2.1.3
   (13Z,16Z)-docosadienoic acid + ATP + CoA <=> (13Z,16Z)-docosadienoyl-CoA + AMP + PPi  (cytosol)
   Genes: Acsbg1 or Acsl4 or Acsl1 or ENSHGLG00000010820 or Meikin or Slc27a2 or Acsl3 or Acsl6

67. Long-Chain-Fatty-Acid Coenzyme A Ligase, EC 6.2.1.3
   10,13,16-docosatrienoyl-CoA + AMP + PPi <=> 10,13,16-docosatriynoic acid + ATP + CoA  (cytosol)
   Genes: Acsbg1 or Acsl4 or Acsl1 or ENSHGLG00000010820 or Meikin or Slc27a2 or Acsl3 or Acsl6

Genes: Acsm1, Acsm4, Acsm5, Acsm3, LOC101712192, Acsbg1, Acsl4, Acsl1, ENSHGLG00000010820, Meikin, Slc27a2, Acsl3, Acsl6

Subsystem: Fatty acid activation (cytosolic)